LPS O-antigen biosynthesis in Candidatus Erwinia dacicola

Class: Bacterial outer membrane biogenesis. Proteins placed by automatic annotation (unreviewed entries).

Member: dTDP-4-dehydrorhamnose reductase (EC 1.1.1.133). Genes: ACZ87_01505 (A0A1E7Z4R6)
  dTDP-beta-L-rhamnose + NADP(+) = dTDP-4-dehydro-beta-L-rhamnose + NADPH + H(+) [RHEA:21796]
Member: UDP-N-acetylglucosamine--undecaprenyl-phosphate N-acetylglucosaminephosphotransferase (EC 2.7.8.33). Genes: wecA (ACZ87_00422, A0A328TTH8)
  di-trans,octa-cis-undecaprenyl phosphate + UDP-N-acetyl-alpha-D-glucosamine = N-acetyl-alpha-D-glucosaminyl-di-trans,octa-cis-undecaprenyl diphosphate + UMP [RHEA:28090]
